LPS core biosynthesis in Parasulfuritortus cantonensis

Class: Bacterial outer membrane biogenesis. Proteins placed by automatic annotation (unreviewed entries).

Member: lipid IVA 3-deoxy-D-manno-octulosonic acid transferase (EC 2.4.99.12). Genes: EZJ19_11955 (A0A4R1B8Y9)
  lipid IVA (E. coli) + CMP-3-deoxy-beta-D-manno-octulosonate = alpha-Kdo-(2->6)-lipid IVA (E. coli) + CMP + H(+) [RHEA:28066]
